Biotin biosynthesis in Ktedonosporobacter rubrisoli

Class: Cofactor biosynthesis. Proteins placed by automatic annotation (unreviewed entries).

Sub-pathway: 7,8-diaminononanoate from 8-amino-7-oxononanoate (SAM route)
Step 1 of 1: adenosylmethionine--8-amino-7-oxononanoate transaminase (EC 2.6.1.62). Genes: bioA (EPA93_04120, A0A4P6JJK7)
  (8S)-8-amino-7-oxononanoate + S-adenosyl-L-methionine = S-adenosyl-4-methylsulfanyl-2-oxobutanoate + (7R,8S)-7,8-diammoniononanoate [RHEA:16861]

Sub-pathway: biotin from 7,8-diaminononanoate
Step 1 of 2: dethiobiotin synthase (EC 6.3.3.3). Genes: bioD (EPA93_04125, A0A4P6JJD8)
  (7R,8S)-7,8-diammoniononanoate + CO2 + ATP = (4R,5S)-dethiobiotin + ADP + phosphate + 3 H(+) [RHEA:15805]
Step 2 of 2: biotin synthase (EC 2.8.1.6). Genes: bioB (EPA93_29145, A0A4P6K6J2)
  (4R,5S)-dethiobiotin + (sulfur carrier)-SH + 2 reduced [2Fe-2S]-[ferredoxin] + 2 S-adenosyl-L-methionine = (sulfur carrier)-H + biotin + 2 5'-deoxyadenosine + 2 L-methionine + 2 oxidized [2Fe-2S]-[ferredoxin] [RHEA:22060]

Not placed at a step:
Member: 8-amino-7-oxononanoate synthase (EC 2.3.1.47). Genes: bioF (EPA93_04115, A0A4P6JJU3)
  6-carboxyhexanoyl-[ACP] + L-alanine + H(+) = (8S)-8-amino-7-oxononanoate + holo-[ACP] + CO2 [RHEA:42288]
